L-cysteine biosynthesis in Eudyptes sclateri

Class: Amino-acid biosynthesis. Proteins placed by automatic annotation (unreviewed entries).

Sub-pathway: L-cysteine from L-homocysteine and L-serine
Step 2 of 2: cystathionine gamma-lyase (EC 4.4.1.1); homocysteine desulfhydrase (EC 4.4.1.2). Genes: CTH (FQV14_0003863, A0A8J4N4M8)
  L,L-cystathionine + H2O = 2-oxobutanoate + L-cysteine + NH4(+) [RHEA:14005]
  L-homoserine = 2-oxobutanoate + NH4(+) [RHEA:24923]
  L-homocysteine + H2O = 2-oxobutanoate + hydrogen sulfide + NH4(+) + H(+) [RHEA:14501]
  L-cysteine + H2O = hydrogen sulfide + pyruvate + NH4(+) + H(+) [RHEA:24931]
  L-selenocystathionine + H2O = L-selenocysteine + 2-oxobutanoate + NH4(+) [RHEA:31151]
